Organism: Flavobacterium chilense. Proteins placed by automatic annotation (unreviewed entries).

Member: thymidylate synthase (EC 2.1.1.45). Genes: thyA (SAMN05444484_10811, A0A1M7KKK1)
  dUMP + (6R)-5,10-methylene-5,6,7,8-tetrahydrofolate = 7,8-dihydrofolate + dTMP [RHEA:12104]

Pathway: dTTP biosynthesis (pyrimidine metabolism) in Flavobacterium chilense.
